Gluconeogenesis in Rhodopirellula baltica SH 1

Class: Carbohydrate biosynthesis. Proteins placed by automatic annotation (unreviewed entries).

Member: pyruvate carboxylase (EC 6.4.1.1). Genes: pyc (RB10592, Q7UES1)
  hydrogencarbonate + pyruvate + ATP = oxaloacetate + ADP + phosphate + H(+) [RHEA:20844]
